Galactose metabolism in Georgenia satyanarayanai

Class: Carbohydrate metabolism. Proteins placed by automatic annotation (unreviewed entries).

Member: UDP-glucose--hexose-1-phosphate uridylyltransferase (EC 2.7.7.12). Genes: SAMN05216184_103171 (A0A2Y9ABR4)
  alpha-D-galactose 1-phosphate + UDP-alpha-D-glucose = alpha-D-glucose 1-phosphate + UDP-alpha-D-galactose [RHEA:13989]
Member: UDP-glucose 4-epimerase (EC 5.1.3.2). Genes: SAMN05216184_1257 (A0A2Y9C129)
  UDP-alpha-D-glucose = UDP-alpha-D-galactose [RHEA:22168]
